One subsystem of EMBL GEMs Micromonospora rifamycinica DSM 44983, a genome-scale metabolic model of Micromonospora rifamycinica DSM 44983: 6 reactions and 1 gene.
The model file names no subsystems; reactions are grouped by the subsystem or pathway that their identifiers have in BiGG, VMH, KEGG or MetaCyc, so a group may be only a fragment of its pathway.

reaction | equation | compartment | EC | gene rule | PMID
3 Hydroxyacyl ACPCoA Transacylase | (R)-3-Hydroxydecanoyl-[acyl-carrier protein] + CoA <=> Acyl carrier protein + (R)-Hydroxydecanoyl-CoA | cytosol | - | - | -
3 Hydroxyacyl ACPCoA Transacylase | (R)-3-Hydroxytetradecanoyl-[acyl-carrier protein] + CoA <=> Acyl carrier protein + (R)-3-hydroxytetradecanoyl-coa | cytosol | - | - | -
3 Hydroxyacyl ACPCoA Transacylase | (R)-3-Hydroxyhexanoyl-[acyl-carrier protein] + CoA <=> Acyl carrier protein + (R)-Hydroxyhexanoyl-CoA | cytosol | - | - | -
3R  3 Hydroxyacyl CoANADP oxidoreductase | 3-Oxohexanoyl-CoA + H+ + NADPH <=> NADP+ + (R)-Hydroxyhexanoyl-CoA | cytosol | 1.1.1.36 | WP_067310227.1 | -
3R  3 Hydroxyacyl CoANADP oxidoreductase | 3-Oxotetradecanoyl-CoA + H+ + NADPH <=> NADP+ + (R)-3-hydroxytetradecanoyl-coa | cytosol | 1.1.1.36 | WP_067310227.1 | -
3R  3 Hydroxyacyl CoANADP oxidoreductase | 3-Oxodecanoyl-CoA + H+ + NADPH <=> NADP+ + (R)-Hydroxydecanoyl-CoA | cytosol | 1.1.1.36 | WP_067310227.1 | -

Subsystem: PHAs Metabolism